A KEGG organism pathway
Organism: Actomonas lomoniglobus (Prokaryotes > Bacteria > Verrucomicrobiota > Actomonas)
Derived from the reference map by orthology, which does not show that the pathway is active here.

[Reaction sequence 1]
Step 1: GTP => (8S)-3',8-Cyclo-7,8-dihydroguanosine 5'-triphosphate. GTP + S-Adenosyl-L-methionine + Reduced acceptor <=> (8S)-3',8-Cyclo-7,8-dihydroguanosine 5'-triphosphate + 5'-Deoxyadenosine + L-Methionine + Acceptor (R09394, EC 4.1.99.22). Catalysed by GTP 3',8-cyclase: moaA (PXH66_17680).
Step 2: (8S)-3',8-Cyclo-7,8-dihydroguanosine 5'-triphosphate => Precursor Z. (8S)-3',8-Cyclo-7,8-dihydroguanosine 5'-triphosphate + H2O <=> Precursor Z + Diphosphate (R11372, EC 4.6.1.17). Catalysed by cyclic pyranopterin monophosphate synthase: moaC (PXH66_17690).
Step 3: Precursor Z => Molybdopterin. Precursor Z + 2 Thiocarboxy-[sulfur-carrier protein] <=> Molybdopterin + 2 Sulfur-carrier protein (R09395, EC 2.8.1.12). Catalysed by molybdopterin synthase catalytic subunit: PXH66_17700.
Step 4: Molybdopterin => Adenylated molybdopterin. ATP + Molybdopterin <=> Diphosphate + Adenylated molybdopterin (R09726, EC 2.7.7.75). Catalysed by molybdopterin adenylyltransferase: mog (PXH66_11710).
Step 5: Adenylated molybdopterin => Molybdoenzyme molybdenum cofactor. Adenylated molybdopterin + Molybdate <=> Molybdoenzyme molybdenum cofactor + AMP + H2O (R09735, EC 2.10.1.1). Catalysed by molybdopterin molybdotransferase: PXH66_17685.

[Further reactions]
- GTP => Formamidopyrimidine nucleoside triphosphate. GTP + H2O <=> Formamidopyrimidine nucleoside triphosphate (R00428, EC 3.5.4.16). Catalysed by GTP cyclohydrolase IB: folE2 (PXH66_01570).
- Formamidopyrimidine nucleoside triphosphate => 2,5-Diaminopyrimidine nucleoside triphosphate. Formamidopyrimidine nucleoside triphosphate + H2O <=> 2,5-Diaminopyrimidine nucleoside triphosphate + Formate (R05046, EC 3.5.4.16). Catalysed by GTP cyclohydrolase IB: folE2.
- 2,5-Diaminopyrimidine nucleoside triphosphate <=> 2,5-Diamino-6-(5'-triphosphoryl-3',4'-trihydroxy-2'-oxopentyl)-amino-4-oxopyrimidine (R05048, EC 3.5.4.16). Catalysed by GTP cyclohydrolase IB: folE2.
- 2,5-Diamino-6-(5'-triphosphoryl-3',4'-trihydroxy-2'-oxopentyl)-amino-4-oxopyrimidine => 7,8-Dihydroneopterin 3'-triphosphate. 7,8-Dihydroneopterin 3'-triphosphate + H2O <=> 2,5-Diamino-6-(5'-triphosphoryl-3',4'-trihydroxy-2'-oxopentyl)-amino-4-oxopyrimidine (R04639, EC 3.5.4.16). Catalysed by GTP cyclohydrolase IB: folE2.
- 7,8-Dihydroneopterin 3'-triphosphate => 7,8-Dihydroneopterin. 7,8-Dihydroneopterin 3'-triphosphate + 3 H2O <=> 7,8-Dihydroneopterin + 3 Orthophosphate (R04620, EC 3.1.3.1). Catalysed by alkaline phosphatase D: family.
- Dihydropteroate => Dihydrofolate. ATP + Dihydropteroate + L-Glutamate <=> ADP + Orthophosphate + Dihydrofolate (R02237, EC 6.3.2.12, 6.3.2.17). Catalysed by dihydrofolate synthase / folylpolyglutamate synthase: PXH66_05605.
- GTP => 2,5-Diamino-6-(5-phospho-D-ribosylamino)pyrimidin-4(3H)-one. GTP + 4 H2O <=> Formate + 2,5-Diamino-6-(5-phospho-D-ribosylamino)pyrimidin-4(3H)-one + 2 Orthophosphate (R00425, EC 3.5.4.25). Catalysed by 3,4-dihydroxy 2-butanone 4-phosphate synthase / GTP cyclohydrolase II: ribB (PXH66_00030).
- 7,8-Dihydroneopterin 3'-triphosphate => 6-Carboxy-5,6,7,8-tetrahydropterin. 7,8-Dihydroneopterin 3'-triphosphate + H2O <=> 6-Carboxy-5,6,7,8-tetrahydropterin + Acetaldehyde + Triphosphate (R09959, EC 4.1.2.50). Catalysed by 6-pyruvoyltetrahydropterin/6-carboxytetrahydropterin synthase: PXH66_01565.
- 7,8-Dihydroneopterin 3'-triphosphate => 6-Pyruvoyltetrahydropterin. 7,8-Dihydroneopterin 3'-triphosphate <=> 6-Pyruvoyltetrahydropterin + Triphosphate (R04286, EC 4.2.3.12). Catalysed by 6-pyruvoyltetrahydropterin/6-carboxytetrahydropterin synthase: PXH66_01565.
- Tetrahydrofolate <=> THF-L-glutamate. ATP + Tetrahydrofolate + L-Glutamate <=> ADP + Orthophosphate + THF-L-glutamate (R00942, EC 6.3.2.17). Catalysed by dihydrofolate synthase / folylpolyglutamate synthase: PXH66_05605.
- 4a-Hydroxytetrahydrobiopterin => Dihydrobiopterin. 4a-Hydroxytetrahydrobiopterin <=> Dihydrobiopterin + H2O (R04734, EC 4.2.1.96). Catalysed by 4a-hydroxytetrahydrobiopterin dehydratase: PXH66_07150, PXH66_14440.
- Molybdoenzyme molybdenum cofactor => Guanylyl molybdenum cofactor. Molybdoenzyme molybdenum cofactor + GTP <=> Guanylyl molybdenum cofactor + Diphosphate (R11581, EC 2.7.7.77). Catalysed by molybdenum cofactor guanylyltransferase: PXH66_00425.
- Molybdoenzyme molybdenum cofactor => Cytidylyl molybdenum cofactor. Molybdoenzyme molybdenum cofactor + CTP <=> Cytidylyl molybdenum cofactor + Diphosphate (R11582, EC 2.7.7.76). Catalysed by molybdenum cofactor cytidylyltransferase: PXH66_16415.
- THF-polyglutamate <=> THF-polyglutamate. ATP + THF-polyglutamate(n) + L-Glutamate <=> ADP + Orthophosphate + THF-polyglutamate(n+1) (R04241, EC 6.3.2.17). Catalysed by dihydrofolate synthase / folylpolyglutamate synthase: PXH66_05605.

[Other genes on the map]
- PXH66_12080: alkaline phosphatase
- [EC:3.1.3.1]
- PXH66_13965: alkaline phosphatase
- PXH66_13920: dihydrofolate reductase family protein
- PXH66_21770: alkaline phosphatase

The pathway described above: Folate biosynthesis - Actomonas lomoniglobus
KEGG pathway slom00790
Class: Metabolism > Metabolism of cofactors and vitamins

[Modules complete in this genome]
- Molybdenum cofactor biosynthesis, GTP => molybdenum cofactor (M00880)
